Organism: Tarenaya hassleriana
Source: MapMan bin assignment (PLAZA 5.0)

Genes assigned to this bin (1):
- THA.LOC104819629

MapMan bin: Cellular respiration > oxidative phosphorylation > NADH dehydrogenase complex > non-core modules > beta subcomplex > component NDUFB9
Identifier: 2.4.1.4.2.7
Parent bin: Cellular respiration > oxidative phosphorylation > NADH dehydrogenase complex > non-core modules > beta subcomplex
